Cell cycle organisation > DNA replication > elongation > DNA-tracking platform > PCNA sliding clamp loader complex > component RFC2
Eragrostis curvula, MapMan bin assignment (PLAZA 5.0)

Identifier: 13.2.3.4.2.2
Parent bin: Cell cycle organisation > DNA replication > elongation > DNA-tracking platform > PCNA sliding clamp loader complex

Genes assigned to this bin (2):
- EJB05_52566
- EJB05_57563
